# Thiamine metabolism - Akkermansia massiliensis
KEGG pathway amak00730
Organism: Akkermansia massiliensis (Prokaryotes > Bacteria > Verrucomicrobiota > Akkermansia)
Genes are placed on KEGG's reference pathway by orthology. The organism may not use every step.
Class: Metabolism > Metabolism of cofactors and vitamins

[Thiamine salvage pathway, HMP/HET => TMP (module M00899, complete in this genome)]
1. 5-(2-Hydroxyethyl)-4-methylthiazole => 4-Methyl-5-(2-phosphooxyethyl)thiazole. ATP + 5-(2-Hydroxyethyl)-4-methylthiazole <=> ADP + 4-Methyl-5-(2-phosphooxyethyl)thiazole (R04448, EC 2.7.1.50). Catalysed by hydroxyethylthiazole kinase: thiM (J5W79_10835).
2. New starting compound: 4-Amino-5-hydroxymethyl-2-methylpyrimidine => 4-Amino-2-methyl-5-(phosphooxymethyl)pyrimidine. ATP + 4-Amino-5-hydroxymethyl-2-methylpyrimidine <=> ADP + 4-Amino-2-methyl-5-(phosphooxymethyl)pyrimidine (R03471, EC 2.7.1.49). Catalysed by hydroxymethylpyrimidine/phosphomethylpyrimidine kinase: thiD (J5W79_01435).
3. 4-Amino-2-methyl-5-(phosphooxymethyl)pyrimidine => 4-Amino-5-hydroxymethyl-2-methylpyrimidine diphosphate. ATP + 4-Amino-2-methyl-5-(phosphooxymethyl)pyrimidine <=> ADP + 4-Amino-5-hydroxymethyl-2-methylpyrimidine diphosphate (R04509, EC 2.7.4.7). Catalysed by hydroxymethylpyrimidine/phosphomethylpyrimidine kinase: thiD.
4. 4-Amino-5-hydroxymethyl-2-methylpyrimidine diphosphate + 4-Methyl-5-(2-phosphooxyethyl)thiazole => Thiamin monophosphate. 4-Amino-5-hydroxymethyl-2-methylpyrimidine diphosphate + 4-Methyl-5-(2-phosphooxyethyl)thiazole <=> Diphosphate + Thiamin monophosphate (R03223, EC 2.5.1.3). Catalysed by thiamine-phosphate pyrophosphorylase: thiE (J5W79_02350), thiE (J5W79_10840).

[Thiamine biosynthesis, prokaryotes, AIR (+ DXP/tyrosine) => TMP/TPP (module M00127, partly present)]
1. Sulfur-carrier protein => Adenylyl-[sulfur-carrier protein]. Reaction R07459. No gene is listed for this step.
2. Adenylyl-[sulfur-carrier protein] => Thiocarboxy-[sulfur-carrier protein]. Reaction R07461. No gene is listed for this step.
3. New starting compound: L-Tyrosine => Iminoglycine. L-Tyrosine + S-Adenosyl-L-methionine + Reduced acceptor <=> Iminoglycine + 4-Cresol + 5'-Deoxyadenosine + L-Methionine + Acceptor (R10246, EC 4.1.99.19). Catalysed by 2-iminoacetate synthase: thiH (J5W79_04195).
4. 1-Deoxy-D-xylulose 5-phosphate + Iminoglycine + Thiocarboxy-[sulfur-carrier protein] => 2-[(2R,5Z)-2-Carboxy-4-methylthiazol-5(2H)-ylidene]ethyl phosphate. 1-Deoxy-D-xylulose 5-phosphate + Iminoglycine + Thiocarboxy-[sulfur-carrier protein] <=> 2-[(2R,5Z)-2-Carboxy-4-methylthiazol-5(2H)-ylidene]ethyl phosphate + Sulfur-carrier protein + 2 H2O (R10247, EC 2.8.1.10). Catalysed by thiazole synthase: J5W79_06510.
5. 2-[(2R,5Z)-2-Carboxy-4-methylthiazol-5(2H)-ylidene]ethyl phosphate => 2-(2-Carboxy-4-methylthiazol-5-yl)ethyl phosphate. Reaction R09977. No gene is listed for this step.
6. New starting compound: Aminoimidazole ribotide => 4-Amino-2-methyl-5-(phosphooxymethyl)pyrimidine. Aminoimidazole ribotide + S-Adenosyl-L-methionine <=> 4-Amino-2-methyl-5-(phosphooxymethyl)pyrimidine + 5'-Deoxyadenosine + L-Methionine + Formate + CO (R03472, EC 4.1.99.17). Catalysed by phosphomethylpyrimidine synthase: thiC (J5W79_11770).
7. 4-Amino-2-methyl-5-(phosphooxymethyl)pyrimidine => 4-Amino-5-hydroxymethyl-2-methylpyrimidine diphosphate. Reaction R04509 (thiD), as in step 3 of module M00899.
8. 4-Amino-5-hydroxymethyl-2-methylpyrimidine diphosphate + 2-(2-Carboxy-4-methylthiazol-5-yl)ethyl phosphate => Thiamin monophosphate. 4-Amino-5-hydroxymethyl-2-methylpyrimidine diphosphate + 2-(2-Carboxy-4-methylthiazol-5-yl)ethyl phosphate <=> Thiamin monophosphate + Diphosphate + CO2 (R10712, EC 2.5.1.3). Catalysed by thiamine-phosphate pyrophosphorylase: thiE.
9. Thiamin monophosphate => Thiamin diphosphate. ATP + Thiamin monophosphate <=> ADP + Thiamin diphosphate (R00617, EC 2.7.4.16). Catalysed by thiamine-monophosphate kinase: J5W79_07260.

[Further reactions]
- Thiamin monophosphate => Thiamine. Thiamin monophosphate + H2O <=> Thiamine + Orthophosphate (R02135, EC 3.1.3.1, 3.1.3.100). Catalysed by alkaline phosphatase: J5W79_05575; ribosome biogenesis GTPase / thiamine phosphate phosphatase: rsgA (J5W79_02875), rsgA (J5W79_09345).
- Thiamin diphosphate => Thiamin monophosphate. Thiamin diphosphate + H2O <=> Thiamin monophosphate + Orthophosphate (R00615, EC 3.6.1.-). Catalysed by ribosome biogenesis GTPase / thiamine phosphate phosphatase: rsgA.
- Thiamin diphosphate => Thiamin triphosphate. Thiamin diphosphate + ADP <=> Thiamin triphosphate + AMP (R11319, EC 2.7.4.3). Catalysed by adenylate kinase: J5W79_05185.
- D-Glyceraldehyde 3-phosphate + Pyruvate => 1-Deoxy-D-xylulose 5-phosphate. Pyruvate + D-Glyceraldehyde 3-phosphate <=> 1-Deoxy-D-xylulose 5-phosphate + CO2 (R05636, EC 2.2.1.7). Catalysed by 1-deoxy-D-xylulose-5-phosphate synthase: J5W79_02005.
- [Enzyme]-cysteine + L-Cysteine => [Enzyme]-S-sulfanylcysteine. [Enzyme]-cysteine + L-Cysteine <=> [Enzyme]-S-sulfanylcysteine + L-Alanine (R07460, EC 2.8.1.7). Catalysed by cysteine desulfurase: J5W79_02865.

[Modules complete in this genome]
- Thiamine salvage pathway, HMP/HET => TMP (M00899)
